RNA processing > organelle machinery > RNA modification > A-to-I RNA editing
Olea europaea, MapMan bin assignment (PLAZA 5.0)

Identifier: 16.11.3.4
Parent bin: RNA processing > organelle machinery > RNA modification
Child terms with annotated genes: RNA processing > organelle machinery > RNA modification > A-to-I RNA editing > chloroplast-tRNA adenosine deaminase (1)

RNA processing > organelle machinery > RNA modification > A-to-I RNA editing > chloroplast-tRNA adenosine deaminase (1):
Oeu056581.1
